Lipoprotein biosynthesis (signal peptide cleavage) in Neiella litorisoli

Class: Protein modification. Proteins placed by automatic annotation (unreviewed entries).

Other members. Genes: lspA (IC617_05535, A0A8J6QI10)
